Disease: complex cortical dysplasia with other brain malformations 6
Species: Mus musculus
Database: Rat Genome Database disease ontology annotations
Description: A complex cortical dysplasia with other brain malformations that has material basis in autosomal dominant inheritance of heterozygous mutation in the tubulin beta class I (TUBB) gene on chromosome 6p21.
Identifier: DOID:0090136
Synonyms: CDCBM6
Parent terms: is a autosomal dominant disease; is a complex cortical dysplasia with other brain malformations
Evidence codes: ISO sequence orthology

Genes annotated directly (1):
- Tubb5 (tubulin, beta 5 class I): ISO from OMIM; ISO from ClinVar PMID:23246003
